Organism: Salegentibacter salinarum. Proteins placed by automatic annotation (unreviewed entries).

Sub-pathway: sulfite from sulfate
Step 2 of 3: adenylyl-sulfate kinase (EC 2.7.1.25). Genes: cysC (APR41_08000, A0A2N0TQ47)
  adenosine 5'-phosphosulfate + ATP = 3'-phosphoadenylyl sulfate + ADP + H(+) [RHEA:24152]

Pathway: hydrogen sulfide biosynthesis (sulfur metabolism) in Salegentibacter salinarum.
